Zeatin biosynthesis in Pseudomonas poae RE*1-1-14
Subsystem of Path2Models BMID000000142439, a genome-scale metabolic model of Pseudomonas poae RE*1-1-14. It holds 1 reaction and 1 gene.
The model assigns no subsystems; reactions are grouped by the KEGG pathway of their KEGG reaction, so a group may be only a fragment of its pathway. Arrows are two-way because the pipeline did not curate directions.

- Dimethylallyl diphosphate + polynucleotide <=> diphosphate(3-) + tRNA containing 6-isopentenyladenosine in the intracellular. delta2-isopentenyl-diphosphate:tRNA isopentenyltransferase (EC 2.5.1.75, 2.5.1.8), encoded by miaA.